UDP-alpha-D-xylose biosynthesis in Erithacus rubecula

Class: Nucleotide-sugar biosynthesis. Proteins placed by automatic annotation (unreviewed entries).

Sub-pathway: UDP-alpha-D-xylose from UDP-alpha-D-glucuronate
Step 1 of 1: UDP-glucuronate decarboxylase (EC 4.1.1.35). Genes: Uxs1 (ERIRUB_R13368, A0A7K7H631)
  UDP-alpha-D-glucuronate + H(+) = UDP-alpha-D-xylose + CO2 [RHEA:23916]
